AMP biosynthesis via de novo pathway in Sphingobium herbicidovorans NBRC 16415

Class: Purine metabolism. Proteins placed by automatic annotation (unreviewed entries).

Sub-pathway: AMP from IMP
Step 1 of 2: adenylosuccinate synthase (EC 6.3.4.4). Genes: purA_2 (BV98_000830, A0A086PD71)
  IMP + L-aspartate + GTP = N(6)-(1,2-dicarboxyethyl)-AMP + GDP + phosphate + 2 H(+) [RHEA:15753]
Step 2 of 2: adenylosuccinate lyase (EC 4.3.2.2). Genes: BV98_001100 (A0A086PCI9)
  (2S)-2-[5-amino-1-(5-phospho-beta-D-ribosyl)imidazole-4-carboxamido]succinate = 5-amino-1-(5-phospho-beta-D-ribosyl)imidazole-4-carboxamide + fumarate [RHEA:23920]
  N(6)-(1,2-dicarboxyethyl)-AMP = fumarate + AMP [RHEA:16853]
